Pathway: Toll and Imd signaling pathway - Aricia agestis (brown argus)
KEGG pathway aage04624
Organism: Aricia agestis (brown argus) (Eukaryotes > Animals > Insects > Lepidoptera)
Projected from a reference pathway through KEGG orthologs, so not all of it need apply to this organism.
Class: Organismal Systems > Immune system

Interactions and regulation (reference wiring, genes placed by orthology):
Key: -> activation, -| inhibition, => induced expression, =| repressed expression, --- binding, -+- dissociation, ..> indirect effect, -/- lost interaction, ... state change.
PGRP-S1/PGRP-S2/121727219 [PGRP] --- 121739110 [GNBP1]/121738480 [GNBP1]
spz/spz5/121727185 [SPZ] -> Toll-6 group (Toll-6, 18w, Tollo, 121733751 [TL], 121733958 [TL], 121736265 [TL], 121725330 [TL], 121733747 [TL])
Toll-6 group -> Myd88
121727244 [IRAK4] --- Myd88; pll
pll -> cact (phosphorylation)
cact --- Dorsal
slmb -> cact (ubiquitination)
Dorsal -> 121737791 [CEC]
Duox -> Hydrogen peroxide
121738604 [PGRP-LD] -> 121738627 [PGRP-LC]
121738627 [PGRP-LC] -> imd
imd -> Tak1
Tak1 -> hep (phosphorylation)
Tak1 --- Tab2
hep -> bsk (phosphorylation)
Mekk1 -> lic (phosphorylation)
lic -> P38mapk (phosphorylation)
P38mapk -> Atf-2 (phosphorylation)
eff --- Uev1A; Diap2
Uev1A --- Ubc13
Diap2 --- Ubc13
Diap2 --- imd; Dredd (ubiquitination)
Dredd -> imd
Dredd --- 121731344 [FADD]
121731344 [FADD] --- imd
pirk -| 121738627 [PGRP-LC]; imd
IKKbeta -> Rel (phosphorylation)
casp -| Rel
Rel -> 121727594 [PGRP-LB]; pirk; 121737791 [CEC]

Genes:
BGRP3 (121738351): uncharacterized protein LOC121738351 [K20692]
121739110: beta-1,3-glucan-binding protein-like [K20697]
121738480: beta-1,3-glucan-binding protein-like [K20697]
PGRP-S1 (121727202): peptidoglycan recognition protein-like [K01446]
121727219: peptidoglycan recognition protein-like [K01446]
PGRP-S2 (121727220): peptidoglycan recognition protein-like [K01446]
121733406: serine protease persephone-like [K20671; EC 3.4.21.-]
121733407: serine protease persephone-like [K20671; EC 3.4.21.-]
121733408: serine protease Hayan-like [K20671; EC 3.4.21.-]
spz (121727184): protein spaetzle isoform X1 [K20694]
121727185: uncharacterized protein LOC121727185 isoform X1 [K20694]
spz5 (121731332): protein spaetzle 5 isoform X1 [K20694]
Toll-6 (121733687): toll-like receptor 6 [K18809]
18w (121733729): toll-like receptor 7 [K18809]
121733751: toll-like receptor 7 [K18809]
Tollo (121733847): toll-like receptor Tollo [K18809]
121733958: toll-like receptor 7 [K18809]
121736265: insulin-like growth factor-binding protein complex acid labile subunit [K18809]
121725330: protein toll-like [K18809]
121733747: toll-like receptor 6 [K18809]
Myd88 (121731949): uncharacterized protein LOC121731949 [K04729]
121727244: interleukin-1 receptor-associated kinase 4-like [K04733; EC 2.7.11.1]
pll (121737660): serine/threonine-protein kinase pelle [K04730; EC 2.7.11.1]
cact (121737771): NF-kappa-B inhibitor cactus-like isoform X1 [K04734]
Dorsal (121737408): embryonic polarity protein dorsal-like isoform X1 [K09254]
slmb (121725672): F-box/WD repeat-containing protein 11 [K03362]
121737791: cecropin-D-like peptide [K20696]
121727594: peptidoglycan-recognition protein LB-like [K24076; EC 3.5.1.28]
121738604: uncharacterized protein LOC121738604 [K24093]
121738627: peptidoglycan-recognition protein LC-like isoform X1 [K24075]
pirk (121726945): uncharacterized protein LOC121726945 [K20701]
eff (121740002): ubiquitin-conjugating enzyme E2-17 kDa [K06689; EC 2.3.2.23]
Diap2 (121733721): baculoviral IAP repeat-containing protein 2 isoform X1 [K16060]
Uev1A (121739141): ubiquitin-conjugating enzyme E2 variant 2 [K10704]
Ubc13 (121730635): ubiquitin-conjugating enzyme E2 N [K10580; EC 2.3.2.23]
imd (121730494): protein immune deficiency isoform X1 [K20699]
121731344: uncharacterized protein LOC121731344 [K02373]
Dredd (121732061): caspase-8 [K04398; EC 3.4.22.61]
Tak1 (121735293): mitogen-activated protein kinase kinase kinase 7 [K04427; EC 2.7.11.25]
Tab2 (121735480): uncharacterized protein LOC121735480 isoform X1 [K04404]
Mekk1 (121740198): uncharacterized protein LOC121740198 isoform X1 [K04428; EC 2.7.11.25]
lic (121732523): dual specificity mitogen-activated protein kinase kinase 6 [K04432; EC 2.7.12.2]
P38mapk (121730082): mitogen-activated protein kinase p38b-like isoform X1 [K04441; EC 2.7.11.24]
Atf-2 (121736693): uncharacterized protein LOC121736693 [K04450]
Duox (121733075): dual oxidase isoform X1 [K13411; EC 1.6.3.1, 1.11.1.-]
hep (121729848): dual specificity mitogen-activated protein kinase kinase 7-like isoform X1 [K04431; EC 2.7.12.2]
bsk (121735340): stress-activated protein kinase JNK isoform X1 [K04440; EC 2.7.11.24]
Jra (121737480): transcription factor AP-1 [K04448]
kay (121726594): transcription factor kayak isoform X1 [K09031]
IKKbeta (121734780): inhibitor of nuclear factor kappa-B kinase subunit alpha [K07209; EC 2.7.11.10]
121736645: interaptin-like isoform X1 [K09255]
121736712: ankyrin-2-like isoform X1 [K09255]
Rel (121726813): uncharacterized protein LOC121726813 isoform X1 [K02580]
casp (121737148): FAS-associated factor 1 [K20703]
